TRAV5: predicted functional interactions
Reactome functional interaction network. Organism: Homo sapiens.

- TRAV5 has a predicted functional interaction (classifier score) with CD8A (0.88), SLAMF6 (0.88), TRAC (0.92), TRAV12-1 (0.88), TRAV12-2 (0.92), TRAV13-1 (0.92), TRAV13-2 (0.90), TRAV2 (0.90), TRAV3 (0.89), TRAV6 (0.89), TRAV8-2 (0.91), TRAV8-3 (0.90), TRAV8-4 (0.92), TRBV19 (0.93), TRBV20-1 (0.91), TRBV28 (0.93), TRBV29-1 (0.90), TRBV3-1 (0.91), TRBV5-1 (0.91), TRBV5-6 (0.91), TRBV6-5 (0.90), TRBV7-6 (0.90).